FAD biosynthesis in Cobetia crustatorum

Class: Cofactor biosynthesis. Proteins placed by automatic annotation (unreviewed entries).

Sub-pathway: FAD from FMN
Step 1 of 1: FAD synthase (EC 2.7.7.2); riboflavin kinase (EC 2.7.1.26). Genes: ribF (FQP86_16075, A0A558HET3)
  FMN + ATP + H(+) = FAD + diphosphate [RHEA:17237]
  riboflavin + ATP = FMN + ADP + H(+) [RHEA:14357]
